Organism: Desulfosporosinus acididurans. Proteins placed by automatic annotation (unreviewed entries).

Sub-pathway: ppGpp from GTP
Step 1 of 2: GTP diphosphokinase (EC 2.7.6.5). Genes: relA (DEAC_c18590, A0A0J1FSK3)
  GTP + ATP = guanosine 3'-diphosphate 5'-triphosphate + AMP [RHEA:22088]

Not placed at a step:
Other members. Genes: yjbM (DEAC_c05930, A0A0J1IRT4)

Pathway: ppGpp biosynthesis (purine metabolism) in Desulfosporosinus acididurans.
